EMBL GEMs Demequina aurantiaca NBRC 106265: Transport, extracellular
Organism: Demequina aurantiaca NBRC 106265
26 reactions and 10 genes.
The model file names no subsystems; reactions are grouped by the subsystem or pathway that their identifiers have in BiGG, VMH, KEGG or MetaCyc, so a group may be only a fragment of its pathway.

1. Acetaldehyde reversible transport
   Acetaldehyde [extracellular space] ⇌ Acetaldehyde [cytosol]
   Genes: none (spontaneous)

2. D arabinose reversible transport
   D Arabinose [extracellular space] ⇌ D Arabinose [cytosol]

3. ARGtiDF
   L-Arginine [extracellular space] ⇌ L-Arginine [cytosol]
   Genes: WP_061963044.1

4. Benzoate transport (diffusion)
   Benzoate [extracellular space] ⇌ Benzoate [cytosol]
   Genes: none (spontaneous)

5. Choline transport via proton symport
   Choline [extracellular space] + H+ [extracellular space] ⇌ Choline [cytosol] + H+ [cytosol]
   Genes: WP_061963047.1

6. CO2 transporter via diffusion
   CO2 [extracellular space] ⇌ CO2 [cytosol]
   Genes: none (spontaneous)

7. D lactate transport via proton symport
   H+ [extracellular space] + D-Lactate [extracellular space] ⇌ H+ [cytosol] + D-Lactate [cytosol]
   Genes: WP_061963374.1

8. Ethanolamine transport via diffusion  extracellular
   Ethanolamine [extracellular space] ⇌ Ethanolamine [cytosol]

9. Glyceraldehyde facilitated diffusion
   D-Glyceraldehyde [extracellular space] ⇌ D-Glyceraldehyde [cytosol]

10. Glycolate transport via proton symport, reversible
   Glycolate [extracellular space] + H+ [extracellular space] ⇌ Glycolate [cytosol] + H+ [cytosol]

11. Guanine reversible transport via proton symport
   Guanine [extracellular space] + H+ [extracellular space] → Guanine [cytosol] + H+ [cytosol]
   Genes: WP_061964862.1

12. H2O transport via diffusion
   H2O [extracellular space] ⇌ H2O [cytosol]
   Genes: WP_084626697.1 (can also be spontaneous)

13. H2St
   Hydrogen sulfide [extracellular space] ⇌ Hydrogen sulfide [cytosol]
   Genes: none (spontaneous)

14. Hypoxanthine reversible transport via proton symport
   H+ [extracellular space] + Hypoxanthine [extracellular space] → H+ [cytosol] + Hypoxanthine [cytosol]
   Genes: WP_061964862.1

15. Potassium reversible transport  via proton symport
   H+ [extracellular space] + Potassium [extracellular space] → H+ [cytosol] + Potassium [cytosol]
   Genes: WP_061963413.1 or WP_061964935.1 or (WP_061963413.1 and WP_061963414.1)

16. Lactose transport via proton symport
   H+ [extracellular space] + Lactose [extracellular space] ⇌ H+ [cytosol] + Lactose [cytosol]

17. LYStiDF
   L-Lysine [extracellular space] ⇌ L-Lysine [cytosol]
   Genes: WP_061963044.1

18. Maltotetraose transport via ABC system, EC 3.6.3
   ATP [cytosol] + H2O [cytosol] + Maltotetraose [extracellular space] → ADP [cytosol] + H+ [cytosol] + Maltotetraose [cytosol] + Phosphate [cytosol]

19. Melibiose transport in via symport
   H+ [extracellular space] + Melibiose [extracellular space] → H+ [cytosol] + Melibiose [cytosol]

20. Sodium proton antiporter  HNA is 11
   Sodium [cytosol] + H+ [extracellular space] → H+ [cytosol] + Sodium [extracellular space]
   Genes: WP_061964289.1

21. Ammonia reversible transport
   Ammonium [extracellular space] ⇌ Ammonium [cytosol]
   Genes: WP_061964352.1 (can also be spontaneous)

22. NO transport (diffusion)
   Nitric oxide [extracellular space] ⇌ Nitric oxide [cytosol]

23. O2 transport  diffusion
   O2 [extracellular space] ⇌ O2 [cytosol]
   Genes: none (spontaneous)

24. Ornithine transport via diffusion
   Ornithine [extracellular space] ⇌ Ornithine [cytosol]
   Genes: WP_061963044.1

25. Succinate transport via proton symport
   H+ [extracellular space] + Succinate [extracellular space] ⇌ H+ [cytosol] + Succinate [cytosol]

26. Thiamine transport in via proton symport
   H+ [extracellular space] + Thiamin [extracellular space] → H+ [cytosol] + Thiamin [cytosol]

Genes: WP_061963044.1, WP_061963047.1, WP_061963374.1, WP_061964862.1, WP_084626697.1, WP_061963413.1, WP_061964935.1, WP_061963414.1, WP_061964289.1, WP_061964352.1